Arginine biosynthesis - Pseudorhodobacter turbinis
KEGG pathway pseb00220
Organism: Pseudorhodobacter turbinis (Prokaryotes > Bacteria > Alphaproteobacteria > Pseudorhodobacter)
The steps and any description are KEGG's general ones. This genome's genes are matched to them by orthology.
Class: Metabolism > Amino acid metabolism

Ornithine biosynthesis, glutamate => ornithine (module M00028, complete in this genome):
1) L-Glutamate => N-Acetyl-L-glutamate. Acetyl-CoA + L-Glutamate <=> CoA + N-Acetyl-L-glutamate (R00259, EC 2.3.1.1). Catalysed by glutamate N-acetyltransferase / amino-acid N-acetyltransferase: argJ (EOK75_10730).
2) N-Acetyl-L-glutamate => N-Acetyl-L-glutamate 5-phosphate. ATP + N-Acetyl-L-glutamate <=> ADP + N-Acetyl-L-glutamate 5-phosphate (R02649, EC 2.7.2.8). Catalysed by acetylglutamate kinase: argB (EOK75_05350).
3) N-Acetyl-L-glutamate 5-phosphate => N-Acetyl-L-glutamate 5-semialdehyde. N-Acetyl-L-glutamate 5-semialdehyde + Orthophosphate + NADP+ <=> N-Acetyl-L-glutamate 5-phosphate + NADPH + H+ (R03443, EC 1.2.1.38). Catalysed by N-acetyl-gamma-glutamyl-phosphate reductase: argC (EOK75_09875).
4) N-Acetyl-L-glutamate 5-semialdehyde => N-Acetylornithine. N-Acetylornithine + 2-Oxoglutarate <=> N-Acetyl-L-glutamate 5-semialdehyde + L-Glutamate (R02283, EC 2.6.1.11). Catalysed by acetylornithine/N-succinyldiaminopimelate aminotransferase: EOK75_05180.
5) N-Acetylornithine => L-Ornithine. N-Acetylornithine + H2O <=> Acetate + L-Ornithine (R00669, EC 3.5.1.16). Catalysed by acetylornithine deacetylase: EOK75_00265, argE (EOK75_17550), argE (EOK75_16515). Alternatively: N-Acetylornithine + L-Glutamate <=> L-Ornithine + N-Acetyl-L-glutamate (R02282, EC 2.3.1.35). Catalysed by glutamate N-acetyltransferase / amino-acid N-acetyltransferase: argJ.

Arginine biosynthesis, ornithine => arginine (module M00844, complete in this genome):
1) Carbamoyl phosphate + L-Ornithine => L-Citrulline. Carbamoyl phosphate + L-Ornithine <=> Orthophosphate + L-Citrulline (R01398, EC 2.1.3.3). Catalysed by ornithine carbamoyltransferase: argF (EOK75_01185), argF (EOK75_05175).
2) L-Citrulline + L-Aspartate => N-(L-Arginino)succinate. ATP + L-Citrulline + L-Aspartate <=> AMP + Diphosphate + N-(L-Arginino)succinate (R01954, EC 6.3.4.5). Catalysed by argininosuccinate synthase: EOK75_08660.
3) N-(L-Arginino)succinate => L-Arginine + Fumarate. N-(L-Arginino)succinate <=> Fumarate + L-Arginine (R01086, EC 4.3.2.1). Catalysed by argininosuccinate lyase: argH (EOK75_11225), argH (EOK75_14635).

Ornithine-ammonia cycle (module M00978, partly present):
1) Ammonia => L-Glutamine. ATP + L-Glutamate + Ammonia <=> ADP + Orthophosphate + L-Glutamine (R00253, EC 6.3.1.2). Catalysed by glutamine synthetase: glnA (EOK75_00825), EOK75_19895, EOK75_12515, EOK75_12535, EOK75_08835.
2) L-Glutamine => Carbamoyl phosphate. 2 ATP + L-Glutamine + HCO3- + H2O <=> 2 ADP + Orthophosphate + L-Glutamate + Carbamoyl phosphate (R00575, EC 6.3.5.5). Catalysed by carbamoyl-phosphate synthase large subunit: carB (EOK75_16900); carbamoyl-phosphate synthase small subunit: carA (EOK75_14390).
3) Carbamoyl phosphate => L-Citrulline. Reaction R01398 (argF), as in step 1 of module M00844.
4) L-Citrulline => N-(L-Arginino)succinate. Reaction R01954 (EOK75_08660), as in step 2 of module M00844.
5) N-(L-Arginino)succinate => L-Arginine. Reaction R01086 (argH), as in step 3 of module M00844.
6) L-Arginine => CO2 + Ammonia. Reaction R13308. No gene is listed for this step.

Further reactions:
- N-Acetyl-L-citrulline => L-Citrulline. N-Acetyl-L-citrulline + H2O <=> Acetate + L-Citrulline (R09107, EC 3.5.1.16). Catalysed by acetylornithine deacetylase: EOK75_00265, argE.
- L-Arginine => L-Ornithine + Urea. L-Arginine + H2O <=> L-Ornithine + Urea (R00551, EC 3.5.3.1). Catalysed by arginase: rocF (EOK75_13895).
- L-Glutamate <=> Ammonia. L-Glutamate + NAD+ + H2O <=> 2-Oxoglutarate + Ammonia + NADH + H+ (R00243, EC 1.4.1.3). Catalysed by glutamate dehydrogenase (NAD(P)+): EOK75_16925.
- Ammonia <=> Carbamoyl phosphate. ATP + Ammonia + HCO3- <=> ADP + Carbamoyl phosphate + H2O (R00150, EC 2.7.2.2). Catalysed by carbamate kinase: arcC (EOK75_01190).
- L-Glutamate <=> Ammonia. L-Glutamate + NADP+ + H2O <=> 2-Oxoglutarate + Ammonia + NADPH + H+ (R00248, EC 1.4.1.3, 1.4.1.4). Catalysed by glutamate dehydrogenase (NAD(P)+): EOK75_16925; glutamate dehydrogenase (NADP+): EOK75_14440.
- L-Arginine <=> L-Citrulline. L-Arginine + H2O <=> L-Citrulline + Ammonia (R00552, EC 3.5.3.6). Catalysed by arginine deiminase: EOK75_01180.
- L-Glutamine => Ammonia. L-Glutamine + H2O <=> L-Glutamate + Ammonia (R00256, EC 3.5.1.2, 6.3.5.5). Catalysed by carbamoyl-phosphate synthase large subunit: carB; carbamoyl-phosphate synthase small subunit: carA; phosphoribosylformylglycinamidine synthase subunit PurQ / glutaminase: purQ (EOK75_02875).
- Urea => Ammonia + HCO3-. Urea + 2 H2O <=> HCO3- + 2 Ammonia (R13420, EC 3.5.1.5). Catalysed by urease subunit alpha: ureC (EOK75_18610); urease subunit beta: EOK75_18615; urease subunit gamma: EOK75_18625.
- 2-Oxoglutarate => L-Glutamate. L-Aspartate + 2-Oxoglutarate <=> Oxaloacetate + L-Glutamate (R00355, EC 2.6.1.1). Catalysed by aspartate aminotransferase: EOK75_12325, EOK75_09045, EOK75_19735; aspartate aminotransferase: EOK75_11500.

Compounds on the reference map, across all species:
CO2; Ammonia; L-Glutamate; 2-Oxoglutarate; L-Aspartate; L-Arginine; L-Glutamine; L-Ornithine; Urea; Fumarate; Carbamoyl phosphate; L-Citrulline; N-Acetylornithine; N-Acetyl-L-glutamate; Urea-1-carboxylate; N-Acetyl-L-glutamate 5-semialdehyde; N-(L-Arginino)succinate; N-Acetyl-L-glutamate 5-phosphate; N-Acetyl-L-citrulline; LysW-L-glutamate; LysW-L-glutamyl 5-phosphate; LysW-L-glutamate 5-semialdehyde; LysW-L-ornithine

Modules complete in this genome:
- Ornithine biosynthesis, glutamate => ornithine (M00028)
- Arginine biosynthesis, ornithine => arginine (M00844)

Related pathways:
- Citrate cycle (TCA cycle); Pyrimidine metabolism; Alanine, aspartate and glutamate metabolism; Arginine and proline metabolism; D-Amino acid metabolism; Nitrogen metabolism
